Pathway: O-Antigen nucleotide sugar biosynthesis - Bacillus weihaiensis
KEGG pathway bwh00541
Organism: Bacillus weihaiensis (Prokaryotes > Bacteria > Bacilli > Bacillus)
The steps and any description are KEGG's general ones. This genome's genes are matched to them by orthology.
Class: Metabolism > Glycan biosynthesis and metabolism

UDP-GalNAcA biosynthesis, UDP-GlcNAc => UDP-GalNAcA (module M01036, complete in this genome)
1) UDP-N-acetyl-alpha-D-glucosamine => UDP-N-acetyl-2-amino-2-deoxy-D-glucuronate. UDP-N-acetyl-alpha-D-glucosamine + 2 NAD+ + H2O <=> UDP-N-acetyl-2-amino-2-deoxy-D-glucuronate + 2 NADH + 2 H+ (R00421, EC 1.1.1.136). Catalysed by UDP-N-acetyl-D-glucosamine/UDP-N-acetyl-D-galactosamine dehydrogenase: A9C19_01060.
2) UDP-N-acetyl-2-amino-2-deoxy-D-glucuronate <=> UDP-N-acetyl-D-galactosaminuronic acid (R08706, EC 5.1.3.45). Catalysed by UDP-N-acetylglucosamine/UDP-N-acetyl-alpha-D-glucosaminouronate 4-epimerase: A9C19_01065.
3) From the substrate of step 1: UDP-N-acetyl-alpha-D-glucosamine <=> UDP-N-acetyl-D-galactosamine (R00418, EC 5.1.3.7). Catalysed by UDP-N-acetylglucosamine/UDP-N-acetyl-alpha-D-glucosaminouronate 4-epimerase: A9C19_01065.
4) UDP-N-acetyl-D-galactosamine => UDP-N-acetyl-D-galactosaminuronic acid. UDP-N-acetyl-D-galactosamine + 2 NAD+ + H2O <=> UDP-N-acetyl-D-galactosaminuronic acid + 2 NADH + 2 H+ (R06894, EC 1.1.1.-). Catalysed by UDP-N-acetyl-D-glucosamine/UDP-N-acetyl-D-galactosamine dehydrogenase: A9C19_01060.

CDP-Abe biosynthesis, Glc-1P => CDP-Abe (module M01030, partly present)
1) D-Glucose 1-phosphate <=> CDP-glucose. CTP + D-Glucose 1-phosphate <=> Diphosphate + CDP-glucose (R00956, EC 2.7.7.33). Catalysed by glucose-1-phosphate cytidylyltransferase: A9C19_15635.
2) CDP-glucose => CDP-4-dehydro-6-deoxy-D-glucose. CDP-glucose <=> CDP-4-dehydro-6-deoxy-D-glucose + H2O (R02426, EC 4.2.1.45). Catalysed by CDP-glucose 4,6-dehydratase: A9C19_15620.
3) CDP-4-dehydro-6-deoxy-D-glucose => CDP-4-dehydro-3,6-dideoxy-D-glucose. Reaction R03391 or R03392. No gene is listed for this step.
4) CDP-4-dehydro-3,6-dideoxy-D-glucose => CDP-abequose. Reaction R08711. No gene is listed for this step.

Further reactions
* UDP-N-acetyl-alpha-D-glucosamine => UDP-2-acetamido-4-dehydro-2,6-dideoxyglucose. UDP-N-acetyl-alpha-D-glucosamine <=> UDP-2-acetamido-4-dehydro-2,6-dideoxyglucose + H2O (R10266, EC 4.2.1.135). Catalysed by UDP-N-acetylglucosamine 4,6-dehydratase: A9C19_01030.
* UDP-glucose => UDP-glucuronate. UDP-glucose + H2O + 2 NAD+ <=> UDP-glucuronate + 2 NADH + 2 H+ (R00286, EC 1.1.1.22). Catalysed by UDPglucose 6-dehydrogenase: A9C19_01430.
* UDP-N-acetyl-2-amino-2-deoxy-D-glucuronate => UDP-2-acetamido-2-deoxy-alpha-D-ribo-hex-3-uluronate. UDP-N-acetyl-2-amino-2-deoxy-D-glucuronate + NAD+ <=> UDP-2-acetamido-2-deoxy-alpha-D-ribo-hex-3-uluronate + NADH + H+ (R10140, EC 1.1.1.335). Catalysed by UDP-N-acetyl-2-amino-2-deoxyglucuronate dehydrogenase: A9C19_10500.
* GDP-mannose => GDP-4-dehydro-6-deoxy-D-mannose. GDP-mannose <=> GDP-4-dehydro-6-deoxy-D-mannose + H2O (R00888, EC 4.2.1.47). Catalysed by GDPmannose 4,6-dehydratase: A9C19_18790.
* D-Mannose 1-phosphate <=> GDP-mannose. GTP + D-Mannose 1-phosphate <=> Diphosphate + GDP-mannose (R00885, EC 2.7.7.13). Catalysed by mannose-1-phosphate guanylyltransferase: A9C19_01630, A9C19_18785.
* D-Glucose 1-phosphate <=> UDP-glucose. UTP + D-Glucose 1-phosphate <=> Diphosphate + UDP-glucose (R00289, EC 2.7.7.9). Catalysed by UTP--glucose-1-phosphate uridylyltransferase: A9C19_01035, A9C19_01670.
* N-Acetyl-alpha-D-glucosamine 1-phosphate => UDP-N-acetyl-alpha-D-glucosamine. UTP + N-Acetyl-alpha-D-glucosamine 1-phosphate <=> Diphosphate + UDP-N-acetyl-alpha-D-glucosamine (R00416, EC 2.7.7.23). Catalysed by bifunctional UDP-N-acetylglucosamine pyrophosphorylase / glucosamine-1-phosphate N-acetyltransferase: A9C19_19660.

Other genes on the map
* A9C19_01620: UDP-glucose 4-epimerase GalE [K01784; EC 5.1.3.2]
* A9C19_01105: UDP-glucose 4-epimerase GalE [K01784; EC 5.1.3.2]
* A9C19_14155: UDP-glucose 4-epimerase GalE [K01784; EC 5.1.3.2]
* A9C19_01985: mannose-6-phosphate isomerase, class I [K01809; EC 5.3.1.8]
* A9C19_02340: mannose-6-phosphate isomerase [K01809; EC 5.3.1.8]

Modules complete in this genome
* UDP-GalNAcA biosynthesis, UDP-GlcNAc => UDP-GalNAcA (M01036)
